Photosynthesis > photophosphorylation > photosystem II > repair and reassembly cycle
Actinidia chinensis, MapMan bin assignment (PLAZA 5.0)

Identifier: 1.1.1.4
Parent bin: Photosynthesis > photophosphorylation > photosystem II
Child terms with annotated genes: Photosynthesis > photophosphorylation > photosystem II > repair and reassembly cycle > protease (FtsH1/5) (1); Photosynthesis > photophosphorylation > photosystem II > repair and reassembly cycle > stabilizing factor (ELIP) (1); Photosynthesis > photophosphorylation > photosystem II > repair and reassembly cycle > repair factor (PPL1) (2); Photosynthesis > photophosphorylation > photosystem II > repair and reassembly cycle > photoprotective factor (MPH1) (2); Photosynthesis > photophosphorylation > photosystem II > repair and reassembly cycle > assembly factor (HHL1) (2); Photosynthesis > photophosphorylation > photosystem II > repair and reassembly cycle > assembly factor (MET1) (1); Photosynthesis > photophosphorylation > photosystem II > repair and reassembly cycle > assembly factor (CYP38) (1); Photosynthesis > photophosphorylation > photosystem II > repair and reassembly cycle > assembly factor (LQY1) (1)

Photosynthesis > photophosphorylation > photosystem II > repair and reassembly cycle > protease (FtsH1/5) (1):
Actinidia15485

Photosynthesis > photophosphorylation > photosystem II > repair and reassembly cycle > stabilizing factor (ELIP) (1):
Actinidia18529

Photosynthesis > photophosphorylation > photosystem II > repair and reassembly cycle > repair factor (PPL1) (2):
- Actinidia18978
- Actinidia35046

Photosynthesis > photophosphorylation > photosystem II > repair and reassembly cycle > photoprotective factor (MPH1) (2):
- Actinidia01690
- Actinidia01520

Photosynthesis > photophosphorylation > photosystem II > repair and reassembly cycle > assembly factor (HHL1) (2):
Actinidia15135, Actinidia24567

Photosynthesis > photophosphorylation > photosystem II > repair and reassembly cycle > assembly factor (MET1) (1):
- Actinidia16239

Photosynthesis > photophosphorylation > photosystem II > repair and reassembly cycle > assembly factor (CYP38) (1):
Actinidia16931

Photosynthesis > photophosphorylation > photosystem II > repair and reassembly cycle > assembly factor (LQY1) (1):
- Actinidia15414
